Organism: Triticum dicoccoides
Source: MapMan bin assignment (PLAZA 5.0)

Genes assigned to this bin (16):
- LOC119367255 (60S ribosomal protein L28-2-like)
- LOC119268689 (60S ribosomal protein L28-1-like)
- TRIDC2BG011270
- LOC119338526 (60S ribosomal protein L28-1-like)
- TRIDC1BG061190
- TRIDC7BG066620
- TRIDC5AG015890
- TRIDC7BG013800
- TRIDC6BG063270
- TRIDC5AG053290
- TRIDC4BG001200
- LOC119276606 (60S ribosomal protein L28-1-like)
- TRIDC6BG002170
- TRIDC1BG017100
- TRIDC3AG054470
- TRIDC3BG065460

MapMan bin: Protein biosynthesis > ribosome biogenesis > large ribosomal subunit (LSU) > LSU proteome > component RPL28
Identifier: 17.1.2.1.29
Parent bin: Protein biosynthesis > ribosome biogenesis > large ribosomal subunit (LSU) > LSU proteome
